A KEGG organism pathway
Organism: Sphingomonas alpina (Prokaryotes > Bacteria > Alphaproteobacteria > Sphingomonas)
Projected from a reference pathway through KEGG orthologs, so not all of it need apply to this organism.

## Reactions
* L-Tyrosine <=> 3-(4-Hydroxyphenyl)pyruvate. L-Tyrosine + 2-Oxoglutarate <=> 3-(4-Hydroxyphenyl)pyruvate + L-Glutamate (R00734, EC 2.6.1.1, 2.6.1.57, 2.6.1.9). Catalysed by aspartate aminotransferase: H3Z74_21390; histidinol-phosphate aminotransferase: H3Z74_20265; aromatic-amino-acid transaminase: H3Z74_05065.
* Prephenate => 3-(4-Hydroxyphenyl)pyruvate. Prephenate + NAD+ <=> 3-(4-Hydroxyphenyl)pyruvate + CO2 + NADH + H+ (R01728, EC 1.3.1.12). Catalysed by cyclohexadieny/prephenate dehydrogenase: H3Z74_20260.

The pathway described above: Novobiocin biosynthesis - Sphingomonas alpina
KEGG pathway spap00401
Class: Metabolism > Biosynthesis of other secondary metabolites
